Organism: Microbotryum silenes-dioicae. Proteins placed by automatic annotation (unreviewed entries).

Sub-pathway: NAD(+) from deamido-NAD(+) (L-Gln route)
Step 1 of 1: NAD(+) synthase (glutamine-hydrolyzing) (EC 6.3.5.1). Genes: BQ5605_C021g09289 (BQ5605_C021G09289, A0A2X0MMS3)
  deamido-NAD(+) + L-glutamine + ATP + H2O = L-glutamate + AMP + diphosphate + NAD(+) + H(+) [RHEA:24384]

Sub-pathway: nicotinate D-ribonucleotide from nicotinate
Step 1 of 1: nicotinate phosphoribosyltransferase (EC 6.3.4.21). Genes: BQ5605_C019g09008 (BQ5605_C019G09008, A0A2X0NU64)
  5-phospho-alpha-D-ribose 1-diphosphate + nicotinate + ATP + H2O = nicotinate beta-D-ribonucleotide + ADP + phosphate + diphosphate [RHEA:36163]

Sub-pathway: quinolinate from L-kynurenine
Step 1 of 3: kynurenine 3-monooxygenase (EC 1.14.13.9). Genes: BQ5605_C021g09258 (BQ5605_C021G09258, A0A2X0MNY7)
  L-kynurenine + NADPH + O2 + H(+) = 3-hydroxy-L-kynurenine + NADP(+) + H2O [RHEA:20545]
Step 2 of 3: kynureninase (EC 3.7.1.3). Genes: BQ5605_C013g07081 (BQ5605_C013G07081, A0A2X0LV20)
  3-hydroxy-L-kynurenine + H2O = 3-hydroxyanthranilate + L-alanine + H(+) [RHEA:25143]
  L-kynurenine + H2O = anthranilate + L-alanine + H(+) [RHEA:16813]

Sub-pathway: nicotinate D-ribonucleotide from quinolinate
Step 1 of 1: nicotinate-nucleotide diphosphorylase (carboxylating) (EC 2.4.2.19). Genes: BQ5605_C019g08934 (BQ5605_C019G08934, A0A2X0M0T5)
  nicotinate beta-D-ribonucleotide + CO2 + diphosphate = quinolinate + 5-phospho-alpha-D-ribose 1-diphosphate + 2 H(+) [RHEA:12733]

Pathway: NAD(+) biosynthesis (cofactor biosynthesis) in Microbotryum silenes-dioicae.
